mTOR signaling pathway - Phaethon lepturus (White-tailed tropicbird)
KEGG pathway plet04150
Organism: Phaethon lepturus (White-tailed tropicbird) (Eukaryotes > Animals > Birds > other Neoaves)
The steps and any description are KEGG's general ones. This genome's genes are matched to them by orthology.
Class: Environmental Information Processing > Signal transduction

The mammalian (mechanistic) target of rapamycin (mTOR) is a highly conserved serine/threonine protein kinase, which exists in two complexes termed mTOR complex 1 (mTORC1) and 2 (mTORC2). mTORC1 contains mTOR, Raptor, PRAS40, Deptor, mLST8, Tel2 and Tti1. mTORC1 is activated by the presence of growth factors, amino acids, energy status, stress and oxygen levels to regulate several biological processes, including lipid metabolism, autophagy, protein synthesis and ribosome biogenesis. On the other hand, mTORC2, which consists of mTOR, mSin1, Rictor, Protor, Deptor, mLST8, Tel2 and Tti1, responds to growth factors and controls cytoskeletal organization, metabolism and survival.

## Interactions and regulation (reference wiring, genes placed by orthology)
- Key: -> activation, -| inhibition, => induced expression, =| repressed expression, --- binding, -+- dissociation, ..> indirect effect, -/- lost interaction, ... state change.
- MIOS group (MIOS, SEH1L, WDR24, WDR59, SEC13) -| DEPDC5/NPRL2/NPRL3
- DEPDC5/NPRL2/NPRL3 -| 104617911 [RRAGA_B]
- 104617911 [RRAGA_B] --- RRAGC/RRAGD
- AMP -> PRKAA2/PRKAA1
- PRKAA2/PRKAA1 -> the complex of TSC1/TSC2 + TBC1D7 (phosphorylation)
- PRKAA2/PRKAA1 -| MTOR (phosphorylation)
- the complex of TSC1/TSC2 + TBC1D7 -| RHEB
- RHEB -> MTOR
- MTOR --- MLST8; TELO2; RPTOR; TTI1
- MTOR -> CLIP1; 104621448 [GRB10]; LPIN1/LPIN3/LPIN2; RPS6KB1 (phosphorylation)
- MTOR -| ULK1/ULK2; EIF4EBP1 (phosphorylation)
- TELO2 --- TTI1
- EIF4EBP1 -| EIF4E2/EIF4E/104618255 [EIF4E]
- RPS6KB1 -> EIF4B; RPS6 (phosphorylation)
- the complex of STK11 + STRADA/STRADB + CAB39/104616968 [CAB39] -> PRKAA2/PRKAA1 (phosphorylation)
- SLC38A9 -> LAMTOR1 group (LAMTOR1, LAMTOR2, LAMTOR3, LAMTOR4)
- LAMTOR1 group -> the complex of 104617911 [RRAGA_B] + RRAGC/RRAGD
- the complex of 104617911 [RRAGA_B] + RRAGC/RRAGD -> MTOR
- ATP6V1A group (ATP6V1A, ATP6V1B2, ATP6V1C2, ATP6V1C1, ATP6V1D, ATP6V1G1, ATP6V1H, 104627440 [ATPeV1E], 104628305 [ATPeV1G]) -> LAMTOR1 group
- FNIP1/FNIP2 --- FLCN
- the complex of FLCN + FNIP1/FNIP2 -> the complex of 104617911 [RRAGA_B] + RRAGC/RRAGD
- SKP2 -| 104617911 [RRAGA_B] (ubiquitination)
- WNT4 group (WNT4, WNT8B, WNT8A, WNT11, WNT16, 104618526 [WNT3], 104622903 [WNT3], 104621647 [WNT4], 104626350 [WNT5], 104622731 [WNT5], 104625273 [WNT7], 104627843 [WNT7], 104618185 [WNT9], 104620996 [WNT11]) -> the complex of FZD7 group (FZD7, FZD3, FZD4, FZD6, FZD10, 104627225 [FZD1_7], 104622303 [FZD2], 104619812 [FZD5_8], 104619608 [FZD9_10]) + 104623973 [LRP5_6]/104621623 [LRP5_6]
- the complex of FZD7 group + 104623973 [LRP5_6]/104621623 [LRP5_6] -> DVL1/104620682 [DVL]
- DVL1/104620682 [DVL] -| GSK3B
- GSK3B -> the complex of TSC1/TSC2 + TBC1D7 (phosphorylation)
- FZD7 group --- 104623973 [LRP5_6]/104621623 [LRP5_6]
- 104622040 [TNFRSF1A] -> IKBKB
- IKBKB -| the complex of TSC1/TSC2 + TBC1D7 (phosphorylation)
- DEPTOR -| MTOR
- PTEN -| Phosphatidylinositol-3,4,5-trisphosphate (phosphorylation)
- Phosphatidylinositol-3,4,5-trisphosphate -> PDPK1
- PDPK1 -> AKT2/AKT1/AKT3 (phosphorylation)
- AKT2/AKT1/AKT3 -> CHUK
- AKT2/AKT1/AKT3 -| the complex of TSC1/TSC2 + TBC1D7 (phosphorylation)
- CHUK -> MTOR (phosphorylation)
- MTOR -> RHOA; 104621330 [PRKCA]; SGK1 (phosphorylation)
- IGF1/INS -> IGF1R/104617295 [INSR]
- IGF1R/104617295 [INSR] -> GRB2; IRS1
- GRB2 -> SOS2/SOS1
- SOS2/SOS1 -> HRAS/NRAS/104615251 [KRAS]
- HRAS/NRAS/104615251 [KRAS] -> BRAF/RAF1
- BRAF/RAF1 -> MAP2K2/104615077 [MAP2K1] (phosphorylation)
- MAP2K2/104615077 [MAP2K1] -> MAPK1 (phosphorylation)
- MAPK1 -> RPS6KA1/104614366 [RPS6KA] (phosphorylation)
- MAPK1 -| the complex of TSC1/TSC2 + TBC1D7 (phosphorylation)
- RPS6KA1/104614366 [RPS6KA] -| the complex of TSC1/TSC2 + TBC1D7 (phosphorylation)
- IRS1 -> PIK3CB group (PIK3CB, PIK3CA, PIK3CD, PIK3R2, PIK3R3) (phosphorylation)
- PIK3CB group -> Phosphatidylinositol-3,4,5-trisphosphate
- PIK3CB group -> MTOR (phosphorylation)
- 104621448 [GRB10] -| IGF1R/104617295 [INSR]
- RPS6KB1 -| IRS1 (phosphorylation)

## Genes
- SLC7A5 (104626348): large neutral amino acids transporter small subunit 1 [K13780]
- SLC38A9 (104624005): LOW QUALITY PROTEIN: putative sodium-coupled neutral amino acid transporter 9 [K14995]
- ATP6V1A (104622060): V-type proton ATPase catalytic subunit A [K02145; EC 7.1.2.2]
- ATP6V1B2 (104623810): V-type proton ATPase subunit B, brain isoform [K02147]
- ATP6V1C2 (104614062): V-type proton ATPase subunit C 2 [K02148]
- ATP6V1C1 (104617842): V-type proton ATPase subunit C 1 [K02148]
- ATP6V1D (104616435): V-type proton ATPase subunit D [K02149]
- 104627440: V-type proton ATPase subunit E 1 [K02150]
- ATP6V1G1 (104616255): V-type proton ATPase subunit G 1 [K02152]
- 104628305: V-type proton ATPase subunit G 3-like [K02152]
- ATP6V1H (104614444): V-type proton ATPase subunit H [K02144]
- LAMTOR1 (104628691): ragulator complex protein LAMTOR1 [K20397]
- LAMTOR2 (104627332): ragulator complex protein LAMTOR2 [K20398]
- LAMTOR3 (104614050): ragulator complex protein LAMTOR3 [K04370]
- LAMTOR4 (104613846): ragulator complex protein LAMTOR4 [K20399]
- FLCN (104614651): folliculin [K09594]
- FNIP1 (104618225): folliculin-interacting protein 1 [K20400]
- FNIP2 (104627133): folliculin-interacting protein 2 [K20401]
- 104617911: ras-related GTP-binding protein A [K16185]
- RRAGC (104615379): ras-related GTP-binding protein C [K16186]
- RRAGD (104617438): ras-related GTP-binding protein D [K16186]
- CASTOR2 (104626753): GATS-like protein 2 [K23081]
- MIOS (104614612): WD repeat-containing protein mio [K20407]
- SEH1L (104620585): nucleoporin SEH1 [K14299]
- WDR24 (104618635): WD repeat-containing protein 24 [K20408]
- WDR59 (104625109): WD repeat-containing protein 59 [K20409]
- SEC13 (104615343): protein SEC13 homolog [K14004]
- DEPDC5 (104620241): DEP domain-containing protein 5 isoform X1 [K20404]
- NPRL2 (104614161): nitrogen permease regulator 2-like protein [K20405]
- NPRL3 (104623132): nitrogen permease regulator 3-like protein isoform X1 [K20406]
- SKP2 (104624397): S-phase kinase-associated protein 2 isoform X1 [K03875]
- RPTOR (104626515): regulatory-associated protein of mTOR [K07204]
- MTOR (104621133): LOW QUALITY PROTEIN: serine/threonine-protein kinase mTOR [K07203; EC 2.7.11.1]
- DEPTOR (104627420): DEP domain-containing mTOR-interacting protein [K20402]
- MLST8 (104621331): target of rapamycin complex subunit LST8 [K08266]
- TELO2 (104617546): telomere length regulation protein TEL2 homolog [K11137]
- TTI1 (104614028): TELO2-interacting protein 1 homolog [K20403]
- CLIP1 (104616493): CAP-Gly domain-containing linker protein 1 [K10421]
- 104621448: LOW QUALITY PROTEIN: growth factor receptor-bound protein 10-like [K20064]
- LPIN1 (104622526): phosphatidate phosphatase LPIN1 [K15728; EC 3.1.3.4]
- LPIN3 (104628313): phosphatidate phosphatase LPIN3 [K15728; EC 3.1.3.4]
- LPIN2 (104622792): phosphatidate phosphatase LPIN2 [K15728; EC 3.1.3.4]
- ULK1 (104620690): serine/threonine-protein kinase ULK1 [K21357; EC 2.7.11.1]
- ULK2 (104614288): serine/threonine-protein kinase ULK2 [K08269; EC 2.7.11.1]
- EIF4EBP1 (104616995): eukaryotic translation initiation factor 4E-binding protein 1 [K07205]
- EIF4E2 (104624047): eukaryotic translation initiation factor 4E type 2 [K03259]
- 104618255: eukaryotic translation initiation factor 4E-like [K03259]
- EIF4E (104615268): eukaryotic translation initiation factor 4E [K03259]
- RPS6KB1 (104614429): ribosomal protein S6 kinase beta-1 isoform X1 [K04688; EC 2.7.11.1]
- EIF4B (104617183): eukaryotic translation initiation factor 4B [K03258]
- RPS6 (104620256): 40S ribosomal protein S6 [K02991]
- STRADA (104617570): STE20-related kinase adapter protein alpha isoform X1 [K08271]
- STRADB (104624438): STE20-related kinase adapter protein beta [K17532]
- STK11 (104628082): serine/threonine-protein kinase STK11 [K07298; EC 2.7.11.1]
- CAB39 (104620543): calcium-binding protein 39 [K08272]
- 104616968: LOW QUALITY PROTEIN: calcium-binding protein 39-like [K08272]
- PRKAA2 (104621367): LOW QUALITY PROTEIN: 5'-AMP-activated protein kinase catalytic subunit alpha-2 [K07198; EC 2.7.11.31]
- PRKAA1 (104621717): 5'-AMP-activated protein kinase catalytic subunit alpha-1 [K07198; EC 2.7.11.31]
- TSC1 (104617340): hamartin isoform X1 [K07206]
- TSC2 (104624805): LOW QUALITY PROTEIN: tuberin [K07207]
- TBC1D7 (104619080): TBC1 domain family member 7 isoform X1 [K20396]
- RHEB (104620867): GTP-binding protein Rheb [K07208]
- 104618526: protein Wnt-3a [K00312]
- 104622903: proto-oncogene Wnt-3 [K00312]
- WNT4 (104618011): protein Wnt-4 [K00408]
- 104621647: protein Wnt-4-like [K00408]
- 104626350: protein Wnt-5a [K00444]
- 104622731: LOW QUALITY PROTEIN: protein Wnt-5b-like [K00444]
- 104625273: protein Wnt-7a-like [K00572]
- 104627843: protein Wnt-7b [K00572]
- WNT8B (104615160): protein Wnt-8b [K00714]
- WNT8A (104624079): protein Wnt-8a [K00714]
- 104618185: protein Wnt-9b-like [K01064]
- 104620996: protein Wnt-11b-like [K01384]
- WNT11 (104622688): protein Wnt-11 [K01384]
- WNT16 (104622893): protein Wnt-16 [K01558]
- 104627225: frizzled-1 [K02432]
- FZD7 (104619289): frizzled-7 [K02432]
- 104622303: frizzled-2 [K02235]
- FZD3 (104620180): frizzled-3 [K02329]
- FZD4 (104625348): frizzled-4 [K02354]
- 104619812: frizzled-5-like [K02375]
- FZD6 (104625472): LOW QUALITY PROTEIN: frizzled-6 [K02376]
- FZD10 (104617117): frizzled-10 [K02842]
- 104619608: frizzled-9 [K02842]
- 104623973: low-density lipoprotein receptor-related protein 6 isoform X1 [K03068]
- 104621623: low-density lipoprotein receptor-related protein 5 [K03068]
- 104620682: LOW QUALITY PROTEIN: segment polarity protein dishevelled homolog DVL-3-like [K02353]
- DVL1 (104628158): segment polarity protein dishevelled homolog DVL-1 [K02353]
- GSK3B (104624869): glycogen synthase kinase-3 beta [K03083; EC 2.7.11.26]
- 104622040: tumor necrosis factor receptor superfamily member 1A-like [K03158]
- IKBKB (104614493): inhibitor of nuclear factor kappa-B kinase subunit beta [K07209; EC 2.7.11.10]
- INS (104617306): insulin [K04526]
- IGF1 (104620835): insulin-like growth factor I [K05459]
- 104617295: LOW QUALITY PROTEIN: insulin receptor-like [K04527; EC 2.7.10.1]
- IGF1R (104621030): insulin-like growth factor 1 receptor [K05087; EC 2.7.10.1]
- GRB2 (104615527): growth factor receptor-bound protein 2 isoform X1 [K04364]
- SOS2 (104621852): son of sevenless homolog 2 [K03099]
- SOS1 (104619209): son of sevenless homolog 1 [K03099]
- HRAS (104623545): GTPase HRas [K02833]
- 104615251: GTPase KRas [K07827]
- NRAS (104617220): GTPase NRas [K07828]
- BRAF (104625045): serine/threonine-protein kinase B-raf [K04365; EC 2.7.11.1]
- RAF1 (104627321): RAF proto-oncogene serine/threonine-protein kinase isoform X1 [K04366; EC 2.7.11.1]
- 104615077: dual specificity mitogen-activated protein kinase kinase 1 [K04368; EC 2.7.12.2]
- MAP2K2 (104625875): dual specificity mitogen-activated protein kinase kinase 2 [K04369; EC 2.7.12.2]
- MAPK1 (104626425): mitogen-activated protein kinase 1 [K04371; EC 2.7.11.24]
- RPS6KA1 (104622701): ribosomal protein S6 kinase alpha-1 [K04373; EC 2.7.11.1]
- 104614366: ribosomal protein S6 kinase alpha-6 [K04373; EC 2.7.11.1]
- IRS1 (104614146): insulin receptor substrate 1 [K16172]
- PIK3R2 (104621033): phosphatidylinositol 3-kinase regulatory subunit beta [K02649]
- PIK3R3 (104623180): phosphatidylinositol 3-kinase regulatory subunit gamma [K02649]
- PIK3CB (104624332): phosphatidylinositol 4,5-bisphosphate 3-kinase catalytic subunit beta isoform [K00922; EC 2.7.1.153]
- PIK3CA (104620606): LOW QUALITY PROTEIN: phosphatidylinositol 4,5-bisphosphate 3-kinase catalytic subunit alpha isoform [K00922; EC 2.7.1.153]
- PIK3CD (104617346): phosphatidylinositol 4,5-bisphosphate 3-kinase catalytic subunit delta isoform [K00922; EC 2.7.1.153]
- PTEN (104615309): phosphatidylinositol 3,4,5-trisphosphate 3-phosphatase and dual-specificity protein phosphatase PTEN [K01110; EC 3.1.3.16, 3.1.3.48, 3.1.3.67]
- PDPK1 (104628859): 3-phosphoinositide-dependent protein kinase 1 [K06276; EC 2.7.11.1]
- AKT2 (104624254): RAC-beta serine/threonine-protein kinase [K04456; EC 2.7.11.1]
- AKT1 (104622496): RAC-alpha serine/threonine-protein kinase [K04456; EC 2.7.11.1]
- AKT3 (104622682): RAC-gamma serine/threonine-protein kinase [K04456; EC 2.7.11.1]
- CHUK (104620793): inhibitor of nuclear factor kappa-B kinase subunit alpha [K04467; EC 2.7.11.10]
- PRR5 (104623961): proline-rich protein 5 [K20411]
- PRR5L (104618122): proline-rich protein 5-like [K20411]
- RHOA (104626654): transforming protein RhoA [K04513]
- 104621330: protein kinase C alpha type [K02677; EC 2.7.11.13]
- SGK1 (104621612): serine/threonine-protein kinase Sgk1 isoform X1 [K13302; EC 2.7.11.1]
